Monoamine GPCRs
Pan troglodytes pathway, WikiPathways WP58
This pathway was inferred from Homo sapiens pathway WP58.gpml (WP58_r137262) with a 97.0% conversion rate.
Classified as: G protein mediated signaling pathway

G protein–coupled receptors (GPCRs) which are also known as seven-(pass)-transmembrane domain receptors, 7TM receptors, heptahelical receptors, serpentine receptor, and G protein–linked receptors (GPLR), constitute a large protein family of receptors that detect molecules outside the cell and activate internal signal transduction pathways and, ultimately, cellular responses. Coupling with G proteins, they are called seven-transmembrane receptors because they pass through the cell membrane seven times. Source: Wikipedia

Monoamine GPCRs are Rhodopsin-like GPCRs that bind to monoamine neurotransmitters. Monoamine neurotransmitters

How the pathway is wired:
- (Acetylcholine, Muscarine) binds Muscarinic acetylcholine receptors
- (Epinephrine, Norepinephrine) binds Adrenergic receptors
- Histamine binds Histamine receptors
- Dopamine binds Dopamine receptors
- Serotonin binds Serotonin receptors
- DRD1 leads to [Gs pathway]
- HTR1A leads to [Gi/Go pathway]
- ADRA1A leads to [Gq/G11 pathway]
- HRH1 leads to [Gq/G11 pathway]
- CHRM1 leads to [Gq/G11 pathway]
- DRD2 leads to [Gi/Go pathway]
- HTR1B leads to [Gi/Go pathway]
- ADRA1B leads to [Gq/G11 pathway]
- HRH2 leads to [Gs pathway]
- CHRM2 leads to [Gi/Go pathway]
- DRD3 leads to [Gi/Go pathway]
- HTR1D leads to [Gi/Go pathway]
- ADRA1D leads to [Gq/G11 pathway]
- CHRM3 leads to [Gq/G11 pathway]
- DRD4 leads to [Gi/Go pathway]
- HTR1E leads to [Gi/Go pathway]
- ADRA2A leads to [Gi/Go pathway]
- ADRA2A leads to [Gq/G11 pathway]
- CHRM4 leads to [Gi/Go pathway]
- DRD5 leads to [Gi/Go pathway]
- HTR1F leads to [Gi/Go pathway]
- ADRA2B leads to [Gi/Go pathway]
- CHRM5 leads to [Gq/G11 pathway]
- HTR2A leads to [Gq/G11 pathway]
- ADRA2C leads to [Gi/Go pathway]
- HTR2B leads to [Gq/G11 pathway]
- ADRB1 leads to [Gs pathway]
- HTR2C leads to [Gq/G11 pathway]
- ADRB2 leads to [Gs pathway]
- ADRB3 leads to [Gs pathway]
- HTR5A leads to [Gs pathway]
- HTR7 leads to [Gs pathway]

Members (34): HRH1, ADRA2C, HTR4, DRD3, HRH2, CHRM3, ADRA1A, DRD5, HTR5B, DRD4, ADRB3, ADRA1B, CHRM2, HTR6, HTR1D, CHRM1, HTR1E, HTR7, CHRM4, DRD2, CHRM5, ADRA2A, HTR2A, HTR1F, DRD1, HTR5A, ADRB1, ADRA2B, HTR2C, HTR2B, HTR1A, ADRA1D, HTR1B, ADRB2

Compounds: Serotonin (CAS 50-67-9), Epinephrine (HMDB0000068), Norepinephrine (HMDB0000216), Acetylcholine (HMDB0000895), Muscarine (CHEBI:7034), Histamine (CAS 51-45-6), Dopamine (CAS 62-31-7)

Linked pathways: Gi/Go pathway; Gs pathway; Gq/G11 pathway